# Glutathione metabolism - Corynebacterium simulans
KEGG pathway csp00480
Organism: Corynebacterium simulans (Prokaryotes > Bacteria > Actinomycetota > Corynebacterium)
Genes are placed on KEGG's reference pathway by orthology. The organism may not use every step.
Class: Metabolism > Metabolism of other amino acids

Reactions
L-Glutamate => gamma-L-Glutamyl-L-cysteine. ATP + L-Glutamate + L-Cysteine <=> ADP + Orthophosphate + gamma-L-Glutamyl-L-cysteine (R00894, EC 6.3.2.2). Catalysed by glutamate---cysteine ligase / carboxylate-amine ligase: WM42_1725.
5-Oxoproline => L-Glutamate. ATP + 5-Oxoproline + 2 H2O <=> ADP + Orthophosphate + L-Glutamate (R00251, EC 3.5.2.9). Catalysed by 5-oxoprolinase (ATP-hydrolysing) subunit A: WM42_0763.
Cys-Gly => Glycine + L-Cysteine. Cys-Gly + H2O <=> L-Cysteine + Glycine (R00899, EC 3.4.11.1, 3.4.11.2). Catalysed by leucyl aminopeptidase: WM42_2243; aminopeptidase N: WM42_1974, WM42_1453.
R-S-Cysteinylglycine => S-Substituted L-cysteine + Glycine. R-S-Cysteinylglycine + H2O <=> S-Substituted L-cysteine + Glycine (R04951, EC 3.4.11.1, 3.4.11.2). Catalysed by leucyl aminopeptidase: WM42_2243; aminopeptidase N: WM42_1974, WM42_1453.
NADP+ => NADPH. Isocitrate + NADP+ <=> 2-Oxoglutarate + CO2 + NADPH + H+ (R00267, EC 1.1.1.42). Catalysed by isocitrate dehydrogenase: WM42_0841.
NADP+ => NADPH. 6-Phospho-D-gluconate + NADP+ <=> D-Ribulose 5-phosphate + CO2 + NADPH + H+ (R01528, EC 1.1.1.44). Catalysed by 6-phosphogluconate dehydrogenase: gnd (WM42_0066).
NADP+ => NADPH. beta-D-Glucose 6-phosphate + NADP+ <=> D-Glucono-1,5-lactone 6-phosphate + NADPH + H+ (R02736, EC 1.1.1.363, 1.1.1.49). Catalysed by glucose-6-phosphate 1-dehydrogenase: zwf (WM42_0146).
Putrescine => Spermidine. S-Adenosylmethioninamine + Putrescine <=> 5'-Methylthioadenosine + Spermidine (R01920, EC 2.5.1.16). Catalysed by spermidine synthase: WM42_1235.
Cadaverine => Aminopropylcadaverine. S-Adenosylmethioninamine + Cadaverine <=> 5'-Methylthioadenosine + Aminopropylcadaverine (R08359, EC 2.5.1.16). Catalysed by spermidine synthase: WM42_1235.
